AGORA2 Gemmiger formicilis ERR1204047: Arginine and proline metabolism
Organism: Gemmiger formicilis ERR1204047
14 reactions and 15 genes.
Reactions are grouped by the subsystem they have in other AGORA2 strains.

reaction | equation | compartment | EC | gene rule | PMID
5DOAN: 5-deoxyadenosine nuclosidase | 5-Deoxyadenosine + H2O → 5-deoxyribose + Adenine | cytoplasm | - | - | -
ACOTA: acetylornithine transaminase | N(2)-acetyl-L-ornithine + 2-Oxoglutarate ⇌ 2-acetamido-5-oxopentanoate + L-glutamate | cytoplasm | 2.6.1.11 | ERR1204047.contigs.RAST.CDS.18 | -
GLU5K: glutamate 5-kinase | ATP + L-glutamate → ADP + L-Glutamate 5-phosphate | cytoplasm | 2.7.2.11 | ERR1204047.contigs.RAST.CDS.1908 | -
G5SDr: Glutamate-5-semialdehyde dehydrogenase, reversible | L-Glutamate 5-phosphate + H+ + NADPH ⇌ L-Glutamate 5-semialdehyde + NADP+ + phosphate | cytoplasm | 1.2.1.41 | ERR1204047.contigs.RAST.CDS.1907 | -
ORNTAC: ornithine transacetylase | N(2)-acetyl-L-ornithine + L-glutamate ⇌ N-acetyl-L-glutamate(2-) + Ornithine | cytoplasm | 2.3.1.35 | ERR1204047.contigs.RAST.CDS.16 | -
ACGK: acetylglutamate kinase | N-acetyl-L-glutamate(2-) + ATP → N-acetyl-L-gamma-glutamyl phosphate(3-) + ADP | cytoplasm | 2.7.2.8 | ERR1204047.contigs.RAST.CDS.17 | -
ALPHNH: allophanate hydrolase | Allophanate + H2O + 3 H+ → 2 CO2 + 2 Ammonium | cytoplasm | 3.5.1.54 | ERR1204047.contigs.RAST.CDS.510 and ERR1204047.contigs.RAST.CDS.511 | -
ARGDC: arginine decarboxylase | L-arginine + H+ → agmatinium(2+) + CO2 | cytoplasm | 4.1.1.19 | ERR1204047.contigs.RAST.CDS.520 | -
AGMT: agmatinase | agmatinium(2+) + H2O → Putrescine + Urea | cytoplasm | 3.5.3.11 | ERR1204047.contigs.RAST.CDS.522 | -
EHGLAT: L-Erythro-4-Hydroxyglutamate:2-Oxoglutarate Aminotransferase | 2-Oxoglutarate + erythro-4-hydroxy-L-glutamate(1-) → 4-hydroxy-2-oxoglutarate(2-) + L-glutamate | cytoplasm | 2.6.1.1 | ERR1204047.contigs.RAST.CDS.557 or ERR1204047.contigs.RAST.CDS.2020 or ERR1204047.contigs.RAST.CDS.1662 | -
DDPGA: 2-dehydro-3-deoxy-phosphogluconate aldolase | 4-hydroxy-2-oxoglutarate(2-) ⇌ glyoxylate + Pyruvate | cytoplasm | 4.1.2.14 | ERR1204047.contigs.RAST.CDS.2691 and ERR1204047.contigs.RAST.CDS.2691 | -
MTAN: methylthioadenosine nucleosidase | 5-Methylthioadenosine + H2O → 5-Methylthio-D-ribose + Adenine | cytoplasm | 3.2.2.16 | ERR1204047.contigs.RAST.CDS.247 and ERR1204047.contigs.RAST.CDS.247 | -
P5CRyr: L-ProlineNADP+ 5-oxidoreductase | NADP+ + L-proline ⇌ 1-Pyrroline-5-carboxylate + 2 H+ + NADPH | cytoplasm | 1.5.1.2 | ERR1204047.contigs.RAST.CDS.1909 | -
PRO1x: L-ProlineNAD+ 5-Oxidoreductase | NAD+ + L-proline → 1-Pyrroline-5-carboxylate + 2 H+ + NADH | cytoplasm | 1.5.1.2, 1.5.99.8 | ERR1204047.contigs.RAST.CDS.1909 | -